MapMan bin: Chromatin organisation > chromatin structure > structure modulation > regulatory factor (DEK)
Species: Selaginella moellendorffii
Database: MapMan bin assignment (PLAZA 5.0)
Identifier: 12.1.4.1
Parent bin: Chromatin organisation > chromatin structure > structure modulation

Genes assigned to this bin (1):
- SMO358G0257
